L-threonine biosynthesis in Ramularia collo-cygni

Class: Amino-acid biosynthesis. Proteins placed by automatic annotation (unreviewed entries).

Sub-pathway: L-threonine from L-aspartate
Step 2 of 5: aspartate-semialdehyde dehydrogenase (EC 1.2.1.11). Genes: RCC_00694 (A0A2D3UQZ1)
  L-aspartate 4-semialdehyde + phosphate + NADP(+) = 4-phospho-L-aspartate + NADPH + H(+) [RHEA:24284]
Step 3 of 5: homoserine dehydrogenase (EC 1.1.1.3). Genes: RCC_01987 (A0A2D3UY98)
  L-homoserine + NADP(+) = L-aspartate 4-semialdehyde + NADPH + H(+) [RHEA:15761]
Step 4 of 5: homoserine kinase (EC 2.7.1.39). Genes: RCC_07186 (A0A2D3UUK5)
  L-homoserine + ATP = O-phospho-L-homoserine + ADP + H(+) [RHEA:13985]

Not placed at a step:
Other members. Genes: RCC_09842 (A0A2D3VE85)
